L-glutamate biosynthesis via GLT pathway in Apium graveolens

Class: Amino-acid biosynthesis. Proteins placed by automatic annotation (unreviewed entries).

Sub-pathway: L-glutamate from 2-oxoglutarate and L-glutamine (NAD(+) route)
Step 1 of 1: glutamate synthase (NADH) (EC 1.4.1.14). Genes: AG4045_012301 (A0A6L5B9W7)
  2 L-glutamate + NAD(+) = L-glutamine + 2-oxoglutarate + NADH + H(+) [RHEA:13753]
